Organism: Homo sapiens
Evidence: text mining, prediction, high-throughput screens or automatic expansion of pathway diagrams; not curated as such by hand

Text-mined or predicted regulation:
1. Transcription factors without a cited paper, each regulates transcription of [this gene product]: CTCF, RAD21 [ENCODE-proximal]; E2F4, STAT1 [PAZAR, DoRothEA confidence D]; HOXA9 [RegNetwork, TRED, DoRothEA confidence D]

Intercellular roles and location: intracellular, transmembrane, transmembrane predicted

Target: POMK
Identifier: Q9H5K3
Protein name: Protein O-mannose kinase